Metabolic network rhea_MYCBP of Mycobacterium bovis (strain BCG / Pasteur 1173P2): one group of reactions.

- coproporphyrin ferrochelatase: Fe-coproporphyrin III + 2 H(+) <=> Fe(2+) + coproporphyrin III [generic compartment 1]. Genes: BCG_1547

Group: Lyases: other lyases (EC 4.99)
